Organism: Chenopodium quinoa

Inferred computationally, by protein orthology, from the curated rice pathway; names of forms and residue numbers follow that pathway's proteins.

Steps, following the curated links (steps without a link are placed after those that make their inputs):

(1) Formation of GINS complex
Equation: LOC110736883 + LOC110715305 + Homologues of PSF3 + AUR62039263 => GINS complex
Location: nucleoplasm
Where:
  Homologues of PSF3 = any of LOC110696468, LOC110682815
  GINS complex = complex of LOC110736883, LOC110715305, Homologues of PSF3, AUR62039263
Followed by: step 2

(2) Recruitment of multiple proteins at replication fork
Equation: Homologues of CDC45 + GINS complex + MCM2-7 + Replication Fork => Unwinding complex at replication fork
Location: nucleoplasm
Where:
  Homologues of CDC45 = any of AUR62043704, AUR62038821
  MCM2-7 = complex of LOC110692114, Homologues of MCM3, LOC110705144, Ghost homologue of MCM5, Homologues of MCM6, Homologues of MCM7
  Homologues of MCM3 = any of LOC110690555, LOC110728599
  Homologues of MCM6 = any of LOC110683255, LOC110711441
  Homologues of MCM7 = any of LOC110733051, LOC110734304
  Unwinding complex at replication fork = complex of Replication Fork, Homologues of CDC45, GINS complex, MCM2-7

(3) Synthesis of 6-10 nucelotide RNA primer at origin
Equation: DNA polymerase alpha:primase:POLE:origin complex + NTP => POLE + RNA primer:origin duplex:DNA polymerase alpha:primase complex
Location: nucleoplasm
Enzyme or catalyst: DNA polymerase alpha:primase:POLE:origin complex, DNA-directed RNA polymerase activity (EC 2.7.7.6)
Where:
  DNA polymerase alpha:primase:POLE:origin complex = complex of Homologues of POLA1, Homologues of POLA2, AUR62005646, Ghost homologue of POLA4, 2 Ghost homologue of POLE1, Ghost homologue of POLE2, LOC110717949, origin of replication
  Homologues of POLA1 = any of LOC110718213, LOC110682319
  Homologues of POLA2 = any of LOC110710439, LOC110712536
  NTP = any of ATP, CTP, GTP, UTP
  POLE = complex of Ghost homologue of POLE1, LOC110717949
  RNA primer:origin duplex:DNA polymerase alpha:primase complex = complex of RNA primer, origin of replication, DNA polymerase alpha:primase
  DNA polymerase alpha:primase = complex of Homologues of POLA1, Homologues of POLA2, AUR62005646, Ghost homologue of POLA4
Follows, from another pathway: Binding of DNA polymerase alpha:primase at origin
Followed by: step 4

(4) Synthesis of 20 nucelotide primer at origin
Equation: RNA primer:origin duplex:DNA polymerase alpha:primase complex + dATP + dCTP + dGTP + dTTP => RNA primer:origin duplex:DNA primer
Location: nucleoplasm
Enzyme or catalyst: DNA polymerase alpha:primase, DNA-directed DNA polymerase activity (EC 2.7.7.7)
Where:
  RNA primer:origin duplex:DNA primer = complex of DNA primer, RNA primer:origin duplex:DNA polymerase alpha:primase complex
Leads on, in another pathway, to: Binding of RFC

(5) MCM2-7 mediated fork unwinding
Equation: Replication Fork => Unwound Replication Fork
Location: nucleoplasm
Enzyme or catalyst: MCM2-7, helicase activity
Leads on, in another pathway, to: Leading strand synthesis; Lagging strand synthesis

Members (21): AUR62005646, AUR62038821, AUR62039263, AUR62043704, LOC110682319, LOC110682815, LOC110683255, LOC110690555, LOC110692114, LOC110696468, LOC110705144, LOC110710439, LOC110711441, LOC110712536, LOC110715305, LOC110717949, LOC110718213, LOC110728599, LOC110733051, LOC110734304, LOC110736883

These steps make up the pathway: DNA replication Initiation
Plant Reactome R-CQI-9675824; GO: DNA replication initiation (GO:0006270)

Part of: Synthesis of DNA